Gut microbiome atlas model msp_1560, a genome-scale metabolic model of unclassified Muribaculaceae (metagenomic species pangenome msp_1560): subsystems with one or two reactions
The model file names no subsystems; reactions are grouped by the subsystem or pathway that their identifiers have in BiGG, VMH, KEGG or MetaCyc, so a group may be only a fragment of its pathway.

1. Pyrophosphate phosphohydrolase, EC 3.6.1.1
   H2O + PPi => 2 Phosphate + 2 H+  (cytosol)
Subsystem: (aminomethyl)phosphonate degradation

1. pyruvate:NAD+ 2-oxidoreductase (CoA-acetylating), EC 1.2.4.1, 1.8.1.4, 2.3.1.12, 1.2.1.51
   NAD + CoA + Pyruvate => NADH + CO2 + Acetyl-CoA  (cytosol)
Subsystem: pyruvate fermentation to acetate and lactate I

1. Superoxide:superoxide oxidoreductase, EC 1.15.1.1
   2 O2- => O2 + H2O2  (cytosol)
Subsystem: superoxide radicals degradation

1. D-Glucose-1-phosphate phosphohydrolase, EC 3.1.3.10
   H2O + Glucose-1-phosphate => Phosphate + D-Glucose + H+  (cytosol)
Subsystem: glucose and glucose-1-phosphate degradation

1. L-Alanine racemase, EC 5.1.1.1
   L-Alanine <=> D-Alanine  (cytosol)
Subsystem: D-Alanine metabolism

1. GTP 7,8-8,9-dihydrolase, EC 3.5.4.16
   H2O + GTP => Formate + H+ + 7,8-Dihydroneopterin 3'-triphosphate  (cytosol)
Subsystem: superpathway of chorismate metabolism

1. O-Acetyl-L-homoserine acetate-lyase (adding methanethiol), EC 2.5.1.49, 4.2.99.10
   MTTL + O-Acetyl-L-homoserine => Acetate + L-Methionine + H+  (cytosol)
Subsystem: S-methyl-5-thio-alpha-D-ribose 1-phosphate degradation II

1. L-Phenylalanine:2-oxoglutarate aminotransferase, EC 2.6.1.1, 2.6.1.1, 2.6.1.9, 2.6.1.5, 2.6.1.57, 2.6.1.58, 2.6.1.9
   2-Oxoglutarate + L-Phenylalanine <=> L-Glutamate + Phenylpyruvate  (cytosol)
2. S-Adenosyl-L-methionine:caffeoyl-CoA 3-O-methyltransferase, EC 2.1.1.104
   S-Adenosyl-L-methionine + Caffeoyl-CoA => S-Adenosyl-homocysteine + H+ + Feruloyl-CoA  (cytosol)
Subsystem: Phenylalanine metabolism

1. Propanoate:CoA ligase (AMP-forming), EC 6.2.1.17, 6.2.1.1
   ATP + CoA + H+ + Propionate => PPi + AMP + Propionyl-CoA  (cytosol)
Subsystem: beta-alanine biosynthesis II

1. Phosphoenolpyruvate:glycerone phosphotransferase, EC 2.7.1.121
   Phosphoenolpyruvate + Glycerone => Pyruvate + Glycerone-phosphate  (cytosol)
Subsystem: glycerol degradation V

1. D-Fructose 6-phosphate:D-glyceraldehyde-3-phosphate glycolaldehyde, EC 2.2.1.1
   D-fructose-6-phosphate + Glyceraldehyde3-phosphate <=> D-Xylulose5-phosphate + D-Erythrose4-phosphate  (cytosol)
2. Sedoheptulose 1,7-bisphosphate D-glyceraldehyde-3-phosphate-lyase, EC 4.1.2.13
   Sedoheptulose 1,7-bisphosphate <=> Glycerone-phosphate + D-Erythrose4-phosphate  (cytosol)
Subsystem: Carbon fixation in photosynthetic organisms

1. 3-Fumarylpyruvate acylhydrolase, EC 3.7.1.5
   H2O + 3-Fumarylpyruvate => Pyruvate + H+ + Fumarate  (cytosol)
Subsystem: Tyrosine metabolism

1. (S)-3-Hydroxy-3-methylglutaryl-CoA acetoacetate-lyase, EC 4.1.3.4
   HMG-CoA <=> Acetyl-CoA + Acetoacetate  (cytosol)
Subsystem: Synthesis and degradation of ketone bodies

1. D-Arabinose-5-phosphate ketol-isomerase, EC 5.3.1.13
   D-Arabinose5-phosphate <=> D-Ribulose5-phosphate  (cytosol)
Subsystem: superpathway of (Kdo)2-lipid A biosynthesis

1. D-Arabinose ketol-isomerase, EC 5.3.1.3
   D-Arabinose <=> D-Ribulose  (cytosol)
Subsystem: D-arabinose degradation II

1. D-Gluconate:NAD+ 5-oxidoreductase, EC 1.1.1.69
   NADH + H+ + 5-Dehydrogluconate => NAD + GLCN  (cytosol)
2. D-Gluconate:NADP+ 5-oxidoreductase, EC 1.1.1.69
   NADPH + H+ + 5-Dehydrogluconate => NADP + GLCN  (cytosol)
Subsystem: L-idonate degradation

1. ATP:Sedoheptulose 7-phosphate 1-phosphotransferase, EC 2.7.1.11
   ATP + Sedoheptulose7-phosphate => ADP + Sedoheptulose 1,7-bisphosphate  (cytosol)
Subsystem: sedoheptulose bisphosphate bypass

1. L-Aspartate-4-semialdehyde hydro-lyase (adding pyruvate and, EC 4.2.1.52
   Pyruvate + L-Aspartate4-semialdehyde => 2 H2O + H+ + Dihydrodipicolinate  (cytosol)
Subsystem: L-lysine biosynthesis I

1. 3alpha,7alpha,12alpha-Trihydroxy-5beta-cholanate:NAD+, EC 1.1.1.159
   NADH + H+ + 3alpha,12alpha-Dihydroxy-7-oxo-5beta-cholanate => NAD + Cholate  (cytosol)
Subsystem: glycocholate metabolism (bacteria)

1. 4-Nitrophenyl phosphate phosphohydrolase, EC 3.1.3.1, 3.1.3.2, 3.1.3.41
   H2O + 4-Nitrophenyl phosphate => Phosphate + H+ + PNP  (cytosol)
2. Nitrile aminohydrolase, EC 3.5.5.1
   2 H2O + Cyanobenzene <=> NH3 + Benzoate  (cytosol)
Subsystem: Aminobenzoate degradation

1. Cephalosporin-C acetylhdrolase, EC 3.1.1.41
   H2O + Cephalosporin C => Acetate + H+ + Deacetylcephalosporin C  (cytosol)
Subsystem: Penicillin and cephalosporin biosynthesis

1. 2,5-Dihydro-5-oxofuran-2-acetate lyase (decyclizing), EC 5.5.1.1
   Muconolactone <=> H+ + cis,cis-Muconate  (cytosol)
Subsystem: catechol degradation to beta-ketoadipate

1. D-threo-2,4-diaminopentanoate:NADP+ oxidoreductase(phosphorylating), EC 1.2.1.12, 1.4.1.12
   H2O + NADP + 2,4-Diaminopentanoate <=> NADPH + NH3 + H+ + 2-Amino-4-oxopentanoate  (cytosol)
Subsystem: D-Arginine and D-ornithine metabolism

1. 3-Ketolactose galactohydrolase, EC 3.2.1.23
   H2O + 3-Ketolactose => beta-D-Glucose + 3-Keto-beta-D-galactose  (cytosol)
Subsystem: lactose degradation II

1. Selenocystathionine L-homocysteine-lyase (deaminating), EC 4.4.1.8
   H2O + Selenocystathionine => NH3 + Pyruvate + Selenohomocysteine  (cytosol)
2. Hydrogen selenide:NADP+ oxidoreductase, EC 1.8.1.-
   3 NADPH + 3 H+ + Selenite => 3 H2O + 3 NADP + Selenide  (cytosol)
Subsystem: Selenocompound metabolism

1. beta-D-Glucosyl-2-coumarinate glucohydrolase, EC 3.2.1.21
   H2O + beta-D-Glucosyl-2-coumarinate => D-Glucose + 2-Coumarinate  (cytosol)
2. S-adenosyl-L-methionine:caffeoyl-CoA 3-O-methyltransferase, EC 2.1.1.104
   S-Adenosyl-L-methionine + 5-Hydroxyferuloyl-CoA <=> S-Adenosyl-homocysteine + H+ + Sinapoyl-CoA  (cytosol)
Subsystem: Phenylpropanoid biosynthesis

1. 4-Methylmuconolactone lyase (decyclizing), EC 5.5.1.1
   4-Methylmuconolactone <=> H+ + 3-Methyl-cis,cis-muconate  (cytosol)
Subsystem: Toluene degradation

1. 2-Hydroxy-6-oxoocta-2,4,7-trienoate formylhydrolase, EC 3.7.1.9
   H2O + 2-Hydroxy-6-oxoocta-2,4,7-trienoate => H+ + Acrylate + Oxopent-4-enoate  (cytosol)
2. phenylacetonitrile aminohydrolase, EC 3.5.5.1
   NH3 + PACT => 2 H2O + H+ + Benzyl cyanide  (cytosol)
Subsystem: Styrene degradation

1. FMNH2:NAD+ oxidoreductase, EC 1.5.1.29
   NADH + FMN + H+ => NAD + FMNH2  (cytosol)
2. FMNH2:NADP+ oxidoreductase, EC 1.5.1.29
   NADPH + FMN + H+ => NADP + FMNH2  (cytosol)
Subsystem: Butirosin and neomycin biosynthesis

1. 2-Hydroxy-5-methyl-cis,cis-muconic-semialdehyde formylhydrolase, EC 3.7.1.9
   H2O + 2-Hydroxy-5-methyl-cis,cis-muconic semialdehyde => Formate + H+ + 2-Hydroxy-cis-hex-2,4-dienoate  (cytosol)
Subsystem: Xylene degradation

1. rxn04285, EC 2.6.1.89
   2-Oxoglutarate + dTDP-3-amino-3,6-dideoxy-D-glucose => L-Glutamate + dTDP-3-oxo-6-deoxy-D-glucose  (cytosol)
2. rxn04288, EC 2.6.1.-
   2-Oxoglutarate + dTDP-3-amino-3,4,6-trideoxy-D-glucose => L-Glutamate + dTDP-3-oxo-4,6-dideoxy-D-glucose  (cytosol)
Subsystem: Polyketide sugar unit biosynthesis

1. sedoheptulose-7-phosphate:D-glyceraldehyde-3-phosphate, EC 2.2.1.1
   ribose-5-phosphate + Aminofructose 6-phosphate => Sedoheptulose7-phosphate + Iminoerythrose 4-phosphate  (cytosol)
Subsystem: Biosynthesis of ansamycins

1. dicarboxylate acyl-coa dehydrogenase (c6:0), EC 1.3.99.-
   FADH2 + 5-Carboxy-2-pentenoyl-CoA => FAD + Adipyl-CoA  (cytosol)
Subsystem: Caprolactam degradation

1. rxn04865, EC 1.1.1.271
   GDP-4-dehydro-D-rhamnose <=> GDP-4-keto-6-L-deoxygalactose  (cytosol)
Subsystem: colanic acid building blocks biosynthesis

1. formyl-CoA:oxalate CoA-transferase, EC 2.8.3.16
   Oxalate + Formyl-CoA <=> Formate + Oxalyl-CoA  (cytosol)
Subsystem: oxalate degradation II

1. fatty-acid--CoA ligase (tetradecanoate), EC 6.2.1.3
   ATP + CoA + H+ + Myristic acid => PPi + AMP + Myristoyl-CoA  (cytosol)
Subsystem: long-chain fatty acid activation

1. GDPmannose:dolichyl-phosphate O-beta-D-mannosyltransferase, EC 2.4.1.83
   GDP-mannose + Dolichyl phosphate <=> GDP + Dolichyl phosphate D-mannose  (cytosol)
Subsystem: N-Glycan biosynthesis

1. S-(5-deoxy-D-ribos-5-yl)-L-homocysteine homocysteine-lyase, EC 4.4.1.21
   S-Ribosylhomocysteine => Homocysteine + 4-5-dihydroxy-2-3-pentanedione  (cytosol)
Subsystem: S-adenosyl-L-methionine cycle I

1. N-Acetyl-D-galactosaminyl-(N-acetylneuraminyl)-D-galactosyl-D-, EC 3.2.1.52
   H2O + GM2 => N-Acetyl-D-chondrosamine + GM3  (cytosol)
Subsystem: Glycosphingolipid biosynthesis - ganglio series

1. rxn07456, EC 6.3.5.5
   2 ATP + NH3 + H2CO3 => 2 ADP + Phosphate + H+ + Carbamoylphosphate  (cytosol)
Subsystem: UREA CYCLE

1. D-Ala-D-Ala dipeptidase, EC 3.4.13.22, 3.4.17.14
   H2O + Ala-Ala <=> 2 D-Alanine  (cytosol)
Subsystem: vancomycin resistance I

1. rxn07489, EC 3.1.3.-
   H2O + L-Galactose 1-phosphate => Phosphate + H+ + L-Galactose  (cytosol)
Subsystem: Ascorbate and aldarate metabolism

1. rxn07573, EC 1.1.1.-
   NADPH + H+ + 3-Oxostearoyl-CoA => NADP + 3-Hydroxystearoyl-CoA  (cytosol)
Subsystem: Biosynthesis of unsaturated fatty acids

1. octanoyl-[acp]:protein N6-octanoyltransferase, EC 2.3.1.181
   Octanoyl-ACP + Apoprotein => H+ + ACP + Protein N6-(octanoyl)lysine  (cytosol)
2. protein N6-(octanoyl)lysine:sulfur sulfurtransferase, EC 2.8.1.8
   2 S-Adenosyl-L-methionine + 2 S + Protein N6-(octanoyl)lysine => 2 L-Methionine + 2 5'-Deoxyadenosine + Protein N6-(lipoyl)lysine  (cytosol)
Subsystem: Lipoic acid metabolism

1. 4-fluoromuconolactone lyase (decyclizing), EC 5.5.1.1
   H+ + 3-Fluoro-cis,cis-muconate <=> 4-Fluoromuconolactone  (cytosol)
Subsystem: Fluorobenzoate degradation

1. Spermidine acetyltransferase, EC 2.3.1.57
   Acetyl-CoA + Spermidine => CoA + H+ + N1-Acetylspermidine  (cytosol)
Subsystem: spermine and spermidine degradation I

1. stearoyl-glycerol-3-phosphate O-acyltransferase, EC 2.3.1.15
   Glycerol-3-phosphate + strcoa => CoA + 1-octadecanoyl-sn-glycerol 3-phosphate  (cytosol)
Subsystem: superpathway of phospholipid biosynthesis I (bacteria)

1. beta-D-glucuronoside glucuronosohydrolase, EC 3.2.1.31
   H2O + Luteolin 7-O-[beta-D-glucuronosyl-(1->2)-beta-D-glucuronide]-4'-O-beta-D- glucuronide => Glucuronate + Luteolin 7-O-beta-D-diglucuronide  (cytosol)
Subsystem: Flavone and flavonol biosynthesis

1. S-sulfanylglutathione:oxygen oxidoreductase, EC 1.13.11.18
   H2O + O2 + S-Sulfanylglutathione => GSH + Sulfite  (cytosol)
Subsystem: sulfide oxidation III (persulfide dioxygenase)

1. ATP synthase (four protons for one ATP) (periplasm), EC 3.6.3.14, 7.1.2.2
   ADP [cytosol] + Phosphate [cytosol] + 4 H+ [extracellularC] => H2O [cytosol] + ATP [cytosol] + 3 H+ [cytosol]
Subsystem: ATP biosynthesis

1. 4-Methyl-2-oxopentanoate:NAD+ oxidoreductase, EC 1.2.1.25
   ADP + Phosphate + Isovaleryl-CoA => ATP + CoA + Isovaleric acid  (cytosol)
Subsystem: L-leucine degradation I